EMBL GEMs Erwinia amylovora CFBP1430: Citric Acid Cycle
Organism: Erwinia amylovora CFBP1430
12 reactions and 17 genes.
The model file names no subsystems; reactions are grouped by the subsystem or pathway that their identifiers have in BiGG, VMH, KEGG or MetaCyc, so a group may be only a fragment of its pathway.

1. Fumarase (FUM), EC 4.2.1.2
   Fumarate + H2O ⇌ L-Malate  (cytosol)
   Genes: fumA [WP_004157243_1] or fumC [WP_004157497_1]

2. Malate dehydrogenase (MDH), EC 1.1.1.37
   L-Malate + NAD+ ⇌ H+ + NADH + Oxaloacetate  (cytosol)
   Genes: mdh [WP_004155061_1] or cas3 [WP_004159622_1]

3. Citrate synthase (CS), EC 2.3.3.3
   Acetyl-CoA + H2O + Oxaloacetate → Citrate + CoA + H+  (cytosol)
   Genes: ACFXQC_RS05960 [WP_004156668_1]

4. Aconitase (ACONT), EC 4.2.1.3
   Citrate ⇌ Isocitrate  (cytosol)
   Genes: acnA [WP_004157734_1]

5. Aconitase (half-reaction B, Isocitrate hydro-lyase) (ACONTb), EC 4.2.1.3
   Cis-Aconitate + H2O ⇌ Isocitrate  (cytosol)
   Genes: acnA [WP_004157734_1]

6. Isocitrate dehydrogenase (NADP) (ICDHyr), EC 1.1.1.42
   Isocitrate + NADP+ ⇌ 2-Oxoglutarate + CO2 + NADPH  (cytosol)
   Genes: icd [WP_004157204_1]

7. 2-Oxogluterate dehydrogenase (AKGDH), EC 2.3.1.61
   2-Oxoglutarate + CoA + NAD+ → CO2 + NADH + Succinyl-CoA  (cytosol)
   Genes: sucA [WP_004156673_1] and odhB [WP_004156674_1] and lpdA [WP_004159645_1]

8. Succinyl-CoA synthetase (ADP-forming) (SUCOAS), EC 6.2.1.5
   ATP + CoA + Succinate ⇌ ADP + Phosphate + Succinyl-CoA  (cytosol)
   Genes: sucC [WP_004156675_1] and sucD [WP_004156676_1]

9. Aconitase (half-reaction A, Citrate hydro-lyase) (ACONTa), EC 4.2.1.3
   Citrate ⇌ Cis-Aconitate + H2O  (cytosol)
   Genes: acnA [WP_004157734_1]

10. Malate dehydrogenase (ubiquinone 8 as acceptor) (MDH2)
   L-Malate + Ubiquinone-8 → Oxaloacetate + Ubiquinol-8  (cytosol)
   Genes: mqo [WP_004154841_1] or mqo [WP_004162292_1]

11. Malate dehydrogenase (menaquinone 8 as acceptor) (MDH3)
   L-Malate + Menaquinone 8 → Menaquinol 8 + Oxaloacetate  (cytosol)
   Genes: mqo [WP_004154841_1]

12. Succinate dehydrogenase (SUCD1), EC 1.3.5.1
   FADH2 + Fumarate → FAD + Succinate  (cytosol)
   Genes: sdhC [WP_004156669_1] and sdhD [WP_004156670_1] and ACFXQC_RS05980 [WP_004156672_1] and WP_004164113.1

Genes: acnA, sucA, odhB, lpdA, ACFXQC_RS05960, fumA, fumC, icd, mdh, cas3, mqo, sdhC, sdhD, ACFXQC_RS05980, WP_004164113.1, sucC, sucD